Organism: Acidihalobacter yilgarnensis. Proteins placed by automatic annotation (unreviewed entries).

Member: glucose-1-phosphate adenylyltransferase (EC 2.7.7.27). Genes: glgC (BI364_08415, A0A1D8INH7)
  alpha-D-glucose 1-phosphate + ATP + H(+) = ADP-alpha-D-glucose + diphosphate [RHEA:12120]
Other members. Genes: glgB (BI364_08410, A0A1D8INI6)

Pathway: glycogen biosynthesis (glycan biosynthesis) in Acidihalobacter yilgarnensis.
